Pathway: Lysine degradation - Methyloradius palustris
KEGG pathway mpau00310
Organism: Methyloradius palustris (Prokaryotes > Bacteria > Betaproteobacteria > Methyloradius)
Derived from the reference map by orthology, which does not show that the pathway is active here.
Only part of this genome's gene assignments is listed here.
Class: Metabolism > Amino acid metabolism

Reactions
* 5-Aminopentanoate <=> 5-Oxopentanoate. 5-Aminopentanoate + 2-Oxoglutarate <=> 5-Oxopentanoate + L-Glutamate (R02274, EC 2.6.1.48). Catalysed by 4-aminobutyrate aminotransferase / (S)-3-amino-2-methylpropionate transaminase / 5-aminovalerate transaminase: ZMTM_23860.
* 5-Oxopentanoate <=> Glutarate. 5-Oxopentanoate + NAD+ + H2O <=> Glutarate + NADH + H+ (R02401, EC 1.2.1.20). Catalysed by succinate-semialdehyde dehydrogenase / glutarate-semialdehyde dehydrogenase: puuC (ZMTM_12860).
* Enzyme N6-(dihydrolipoyl)lysine => Enzyme N6-(lipoyl)lysine. Enzyme N6-(dihydrolipoyl)lysine + NAD+ <=> Enzyme N6-(lipoyl)lysine + NADH + H+ (R07618, EC 1.8.1.4). Catalysed by dihydrolipoyl dehydrogenase: lpdA (ZMTM_19500).
* 5-Aminopentanal => 5-Aminopentanoate. 5-Aminopentanal + NAD+ + H2O <=> 5-Aminopentanoate + NADH + H+ (R12215, EC 1.2.1.19). Catalysed by aminobutyraldehyde dehydrogenase: ZMTM_12610.
